Glycine, serine, alanine, and threonine metabolism in Pricia antarctica DSM 23421
Subsystem of EMBL GEMs Pricia antarctica DSM 23421, a genome-scale metabolic model of Pricia antarctica DSM 23421. It holds 3 reactions and 2 genes.
The model file names no subsystems; reactions are grouped by the subsystem or pathway that their identifiers have in BiGG, VMH, KEGG or MetaCyc, so a group may be only a fragment of its pathway.

1. Glycine C acetyltransferase  irreversible, EC 2.3.1.37
   L-2-Amino-3-oxobutanoate + CoA => Acetyl-CoA + Glycine  (cytosol)
   Genes: WP_091865614.1

2. L-allo-Threonine Aldolase, EC 4.1.2.5
   L-Allo-threonine => Acetaldehyde + Glycine  (cytosol)
   Genes: WP_091867611.1

3. Threonine aldolase, EC 4.1.2.5
   L-Threonine => Acetaldehyde + Glycine  (cytosol)
   Genes: WP_091867611.1